Organism: Microbulbifer rhizosphaerae. Proteins placed by automatic annotation (unreviewed entries).

Sub-pathway: AMP from ADP
Step 1 of 1: adenylate kinase (EC 2.7.4.3). Genes: adk (FHS09_001122, A0A7W4WAT3)
  AMP + ATP = 2 ADP [RHEA:12973]

Pathway: AMP biosynthesis via salvage pathway (purine metabolism) in Microbulbifer rhizosphaerae.
